EPHA3: predicted functional interactions
Reactome functional interaction network. Organism: Homo sapiens.

- EPHA3 has a predicted functional interaction (classifier score) with PEAK1 (0.88).